EMBL GEMs Thermobifida halotolerans YIM 90462: Methylglyoxal Metabolism
Organism: Thermobifida halotolerans YIM 90462
6 reactions and 8 genes.
The model file names no subsystems; reactions are grouped by the subsystem or pathway that their identifiers have in BiGG, VMH, KEGG or MetaCyc, so a group may be only a fragment of its pathway.

1. Methylglyoxal synthase (MGSA), EC 4.2.3.3
   Dihydroxyacetone phosphate → Methylglyoxal + Phosphate  (cytosol)
   Genes: none (spontaneous)

2. Aldose reductase (methylglyoxal) (ALR2), EC 1.1.1.-
   H+ + Methylglyoxal + Nicotinamide adenine dinucleotide phosphate - reduced → Acetol + Nicotinamide adenine dinucleotide phosphate  (cytosol)
   Genes: WP_068688623.1 or WP_068689273.1 or WP_068692636.1

3. D-Lactaldehyde:NAD+ 1-oxidoreductase (LALDO2x), EC 1.1.1.79
   H+ + Methylglyoxal + Nicotinamide adenine dinucleotide - reduced → D-Lactaldehyde + Nicotinamide adenine dinucleotide  (cytosol)
   Genes: WP_068688040.1

4. Lacaldehyde reductase (R-propane-1,2-diol forming) (LCARR), EC 1.1.1.77
   H+ + D-Lactaldehyde + Nicotinamide adenine dinucleotide - reduced ⇌ (R)-Propane-1,2-diol + Nicotinamide adenine dinucleotide  (cytosol)

5. Lactoylglutathione lyase (LGTHL), EC 4.4.1.5
   Reduced glutathione + Methylglyoxal → (R)-S-Lactoylglutathione  (cytosol)
   Genes: WP_068688077.1 or WP_068689393.1

6. Hydroxyacylglutathione hydrolase (GLYOX), EC 3.1.2.6
   H2O + (R)-S-Lactoylglutathione → Reduced glutathione + H+ + D-Lactate  (cytosol)
   Genes: WP_068689864.1 or WP_068693883.1

Genes: WP_068688623.1, WP_068689273.1, WP_068692636.1, WP_068689864.1, WP_068693883.1, WP_068688040.1, WP_068688077.1, WP_068689393.1